L-phenylalanine biosynthesis in Candidatus Accumulibacter phosphatis

Class: Amino-acid biosynthesis. Proteins placed by automatic annotation (unreviewed entries).

Sub-pathway: phenylpyruvate from prephenate
Step 1 of 1: prephenate dehydratase (EC 4.2.1.51); chorismate mutase (EC 5.4.99.5). Genes: ACCUM_3346 (A0A5S4F8U3)
  prephenate + H(+) = 3-phenylpyruvate + CO2 + H2O [RHEA:21648]
  chorismate = prephenate [RHEA:13897]
